Terpenoid backbone biosynthesis - Mycolicibacter heraklionensis
KEGG pathway mher00900
Organism: Mycolicibacter heraklionensis (Prokaryotes > Bacteria > Actinomycetota > Mycolicibacter)
Projected from a reference pathway through KEGG orthologs, so not all of it need apply to this organism.
Class: Metabolism > Metabolism of terpenoids and polyketides

Terpenoids, also known as isoprenoids, are a large class of natural products consisting of isoprene (C5) units. There are two biosynthetic pathways, the mevalonate pathway and the non-mevalonate pathway or the MEP/DOXP pathway, for the terpenoid building blocks: isopentenyl diphosphate (IPP) and dimethylallyl diphosphate (DMAPP). The action of prenyltransferases then generates higher-order building blocks: geranyl diphosphate (GPP), farsenyl diphosphate (FPP), and geranylgeranyl diphosphate (GGPP), which are the precursors of monoterpenoids (C10), sesquiterpenoids (C15), and diterpenoids (C20), respectively. Condensation of these building blocks gives rise to the precursors of sterols (C30) and carotenoids (C40). The MEP/DOXP pathway is absent in higher animals and fungi, but in green plants the MEP/DOXP and mevalonate pathways co-exist in separate cellular compartments. The MEP/DOXP pathway, operating in the plastids, is responsible for the formation of essential oil monoterpenes and linalyl acetate, some sesquiterpenes, diterpenes, and carotenoids and phytol. The mevalonate pathway, operating in the cytosol, gives rise to triterpenes, sterols, and most sesquiterpenes.

C5 isoprenoid biosynthesis, non-mevalonate pathway (module M00096, partly present)
1. D-Glyceraldehyde 3-phosphate + Pyruvate <=> 1-Deoxy-D-xylulose 5-phosphate. Pyruvate + D-Glyceraldehyde 3-phosphate <=> 1-Deoxy-D-xylulose 5-phosphate + CO2 (R05636, EC 2.2.1.7). Catalysed by 1-deoxy-D-xylulose-5-phosphate synthase: dxs (K3U94_13760).
2. 1-Deoxy-D-xylulose 5-phosphate => 2-C-Methyl-D-erythritol 4-phosphate. 2-C-Methyl-D-erythritol 4-phosphate + NADP+ <=> 1-Deoxy-D-xylulose 5-phosphate + NADPH + H+ (R05688, EC 1.1.1.267). Catalysed by 1-deoxy-D-xylulose-5-phosphate reductoisomerase: dxr (K3U94_14770).
3. 2-C-Methyl-D-erythritol 4-phosphate => 4-(Cytidine 5'-diphospho)-2-C-methyl-D-erythritol. 2-C-Methyl-D-erythritol 4-phosphate + CTP <=> 4-(Cytidine 5'-diphospho)-2-C-methyl-D-erythritol + Diphosphate (R05633, EC 2.7.7.60). Catalysed by 2-C-methyl-D-erythritol 4-phosphate cytidylyltransferase: ispD (K3U94_21140).
4. 4-(Cytidine 5'-diphospho)-2-C-methyl-D-erythritol => 2-Phospho-4-(cytidine 5'-diphospho)-2-C-methyl-D-erythritol. 4-(Cytidine 5'-diphospho)-2-C-methyl-D-erythritol + ATP <=> 2-Phospho-4-(cytidine 5'-diphospho)-2-C-methyl-D-erythritol + ADP (R05634, EC 2.7.1.148). Catalysed by 4-diphosphocytidyl-2-C-methyl-D-erythritol kinase: K3U94_05315.
5. 2-Phospho-4-(cytidine 5'-diphospho)-2-C-methyl-D-erythritol => 2-C-Methyl-D-erythritol 2,4-cyclodiphosphate. 2-Phospho-4-(cytidine 5'-diphospho)-2-C-methyl-D-erythritol <=> 2-C-Methyl-D-erythritol 2,4-cyclodiphosphate + CMP (R05637, EC 4.6.1.12). Catalysed by 2-C-methyl-D-erythritol 2,4-cyclodiphosphate synthase: ispF (K3U94_21135).
6. 2-C-Methyl-D-erythritol 2,4-cyclodiphosphate => 1-Hydroxy-2-methyl-2-butenyl 4-diphosphate. 2-C-Methyl-D-erythritol 2,4-cyclodiphosphate + 2 Reduced ferredoxin <=> 1-Hydroxy-2-methyl-2-butenyl 4-diphosphate + H2O + 2 Oxidized ferredoxin (R08689, EC 1.17.7.1). Catalysed by (E)-4-hydroxy-3-methylbut-2-enyl-diphosphate synthase: ispG (K3U94_14760). Alternatively: 1-Hydroxy-2-methyl-2-butenyl 4-diphosphate + H2O + Oxidized flavodoxin <=> 2-C-Methyl-D-erythritol 2,4-cyclodiphosphate + Reduced flavodoxin (R10859, EC 1.17.7.3). Catalysed by (E)-4-hydroxy-3-methylbut-2-enyl-diphosphate synthase: ispG.
7. 1-Hydroxy-2-methyl-2-butenyl 4-diphosphate => Isopentenyl diphosphate. 1-Hydroxy-2-methyl-2-butenyl 4-diphosphate + 2 Reduced ferredoxin + 2 H+ <=> Isopentenyl diphosphate + 2 Oxidized ferredoxin + H2O (R05884, EC 1.17.7.4). Catalysed by 4-hydroxy-3-methylbut-2-en-1-yl diphosphate reductase: K3U94_05990.
8. Isopentenyl diphosphate <=> Dimethylallyl diphosphate. Reaction R01123. No gene is listed for this step.

C10-C20 isoprenoid biosynthesis, bacteria (module M00364, partly present)
1. Dimethylallyl diphosphate + Isopentenyl diphosphate => Geranyl diphosphate. Dimethylallyl diphosphate + Isopentenyl diphosphate <=> Diphosphate + Geranyl diphosphate (R01658, EC 2.5.1.1). Catalysed by geranylgeranyl diphosphate synthase, type I: K3U94_09575; geranylgeranyl diphosphate synthase, type II: K3U94_14125.
2. Geranyl diphosphate + Isopentenyl diphosphate => trans,trans-Farnesyl diphosphate. Geranyl diphosphate + Isopentenyl diphosphate <=> Diphosphate + trans,trans-Farnesyl diphosphate (R02003, EC 2.5.1.10). Catalysed by geranylgeranyl diphosphate synthase, type I: K3U94_09575; geranylgeranyl diphosphate synthase, type II: K3U94_14125.
3. trans,trans-Farnesyl diphosphate + Isopentenyl diphosphate => Geranylgeranyl diphosphate. trans,trans-Farnesyl diphosphate + Isopentenyl diphosphate <=> Diphosphate + Geranylgeranyl diphosphate (R02061, EC 2.5.1.29). Catalysed by geranylgeranyl diphosphate synthase, type I: K3U94_09575; geranylgeranyl diphosphate synthase, type II: K3U94_14125.

Further reactions
  Acetyl-CoA <=> Acetoacetyl-CoA. 2 Acetyl-CoA <=> CoA + Acetoacetyl-CoA (R00238, EC 2.3.1.9). Catalysed by acetyl-CoA C-acetyltransferase: K3U94_01285, K3U94_04230, K3U94_04910, K3U94_05720, K3U94_07410, K3U94_09725, K3U94_10830, K3U94_11170, K3U94_19320, K3U94_20685, K3U94_20855, K3U94_20950.
  trans-Anhydromevalonate 5-phosphate => Isopentenyl phosphate. trans-Anhydromevalonate 5-phosphate <=> Isopentenyl phosphate + CO2 (R12895, EC 4.1.1.126). Catalysed by flavin prenyltransferase: K3U94_11460.
  Geranyl diphosphate + Isopentenyl diphosphate => 2-cis,6-trans-Farnesyl diphosphate. Geranyl diphosphate + Isopentenyl diphosphate <=> 2-cis,6-trans-Farnesyl diphosphate + Diphosphate (R08528, EC 2.5.1.68). Catalysed by short-chain Z-isoprenyl diphosphate synthase: K3U94_05800.
  2-cis,6-trans-Farnesyl diphosphate => trans,octacis-Decaprenyl diphosphate. 2-cis,6-trans-Farnesyl diphosphate + 7 Isopentenyl diphosphate <=> trans,octacis-Decaprenyl diphosphate + 7 Diphosphate (R09244, EC 2.5.1.86). Catalysed by trans,polycis-decaprenyl diphosphate synthase: K3U94_08615.
  1-Hydroxy-2-methyl-2-butenyl 4-diphosphate => Dimethylallyl diphosphate. Dimethylallyl diphosphate + 2 Oxidized ferredoxin + H2O <=> 1-Hydroxy-2-methyl-2-butenyl 4-diphosphate + 2 Reduced ferredoxin + 2 H+ (R08210, EC 1.17.7.4). Catalysed by 4-hydroxy-3-methylbut-2-en-1-yl diphosphate reductase: K3U94_05990.

Compounds on the reference map, across all species
Pyruvate; Acetyl-CoA; D-Glyceraldehyde 3-phosphate; Isopentenyl diphosphate; Dimethylallyl diphosphate; Acetoacetyl-CoA; Geranyl diphosphate; Geranylgeranyl diphosphate; (S)-3-Hydroxy-3-methylglutaryl-CoA; (R)-Mevalonate; trans,trans-Farnesyl diphosphate; (R)-5-Phosphomevalonate; (2E,6E)-Farnesol; (R)-5-Diphosphomevalonate; all-trans-Hexaprenyl diphosphate; cis-1,4-Polyisoprene; 2-trans,6-trans-Farnesal; all-trans-Nonaprenyl diphosphate; all-trans-Octaprenyl diphosphate; all-trans-Heptaprenyl diphosphate; Protein C-terminal S-farnesyl-L-cysteine; di-trans,poly-cis-Undecaprenyl diphosphate; Protein C-terminal S-farnesyl-L-cysteine methyl ester; Phytyl diphosphate; ditrans,polycis-Polyprenyl diphosphate; Polyprenol; 2-C-Methyl-D-erythritol 4-phosphate; 4-(Cytidine 5'-diphospho)-2-C-methyl-D-erythritol; 2-Phospho-4-(cytidine 5'-diphospho)-2-C-methyl-D-erythritol; 1-Deoxy-D-xylulose 5-phosphate; 2-C-Methyl-D-erythritol 2,4-cyclodiphosphate; 1-Hydroxy-2-methyl-2-butenyl 4-diphosphate; Isoprene; 2-cis,6-trans-Farnesyl diphosphate; all-trans-Decaprenyl diphosphate; trans,octacis-Decaprenyl diphosphate; Farnesylcysteine; 2-cis,6-cis-Farnesyl diphosphate; tritrans,heptacis-Undecaprenyl diphosphate; trans,polycis-Polyprenyl diphosphate; S-Farnesyl protein; trans,trans-Farnesyl phosphate; Isopentenyl phosphate; (R)-Mevalonate 3-phosphate; (R)-Mevalonate 3,5-bisphosphate; trans-Anhydromevalonate 5-phosphate

Related pathways
  Glycolysis / Gluconeogenesis; Steroid biosynthesis; Ubiquinone and other terpenoid-quinone biosynthesis; Cysteine and methionine metabolism
